Amino sugar and nucleotide sugar metabolism - Vibrio furnissii
KEGG pathway vfu00520
Organism: Vibrio furnissii (Prokaryotes > Bacteria > other Gammaproteobacteria > Vibrio)
Genes are placed on KEGG's reference pathway by orthology. The organism may not use every step.
Class: Metabolism > Glycan biosynthesis and metabolism

## UDP-MurNAc biosynthesis, Fru-6P => UDP-MurNAc (module M00995, complete in this genome)
1. D-Fructose 6-phosphate => D-Glucosamine 6-phosphate. L-Glutamine + D-Fructose 6-phosphate <=> L-Glutamate + D-Glucosamine 6-phosphate (R00768, EC 2.6.1.16). Catalysed by glutamine---fructose-6-phosphate transaminase (isomerizing): vfu_A03023.
2. D-Glucosamine 6-phosphate <=> alpha-D-Glucosamine 1-phosphate. alpha-D-Glucosamine 1-phosphate <=> D-Glucosamine 6-phosphate (R02060, EC 5.4.2.10). Catalysed by phosphoglucosamine mutase: vfu_A00936.
3. alpha-D-Glucosamine 1-phosphate => N-Acetyl-alpha-D-glucosamine 1-phosphate. Acetyl-CoA + alpha-D-Glucosamine 1-phosphate <=> CoA + N-Acetyl-alpha-D-glucosamine 1-phosphate (R05332, EC 2.3.1.157). Catalysed by bifunctional UDP-N-acetylglucosamine pyrophosphorylase / glucosamine-1-phosphate N-acetyltransferase: vfu_A00352.
4. N-Acetyl-alpha-D-glucosamine 1-phosphate => UDP-N-acetyl-alpha-D-glucosamine. UTP + N-Acetyl-alpha-D-glucosamine 1-phosphate <=> Diphosphate + UDP-N-acetyl-alpha-D-glucosamine (R00416, EC 2.7.7.23). Catalysed by bifunctional UDP-N-acetylglucosamine pyrophosphorylase / glucosamine-1-phosphate N-acetyltransferase: vfu_A00352.
5. UDP-N-acetyl-alpha-D-glucosamine => UDP-N-acetyl-3-(1-carboxyvinyl)-D-glucosamine. Phosphoenolpyruvate + UDP-N-acetyl-alpha-D-glucosamine <=> UDP-N-acetyl-3-(1-carboxyvinyl)-D-glucosamine + Orthophosphate (R00660, EC 2.5.1.7). Catalysed by UDP-N-acetylglucosamine 1-carboxyvinyltransferase: vfu_A00746.
6. UDP-N-acetyl-3-(1-carboxyvinyl)-D-glucosamine => UDP-N-acetylmuramate. UDP-N-acetylmuramate + NAD+ <=> UDP-N-acetyl-3-(1-carboxyvinyl)-D-glucosamine + NADH + H+ (R03191, EC 1.3.1.98). Catalysed by UDP-N-acetylmuramate dehydrogenase: vfu_A00048. Alternatively: UDP-N-acetylmuramate + NADP+ <=> UDP-N-acetyl-3-(1-carboxyvinyl)-D-glucosamine + NADPH + H+ (R03192, EC 1.3.1.98). Catalysed by UDP-N-acetylmuramate dehydrogenase: vfu_A00048.

## UDP-Gal biosynthesis, Gal => UDP-Gal (module M00554, complete in this genome)
1. alpha-D-Galactose => alpha-D-Galactose 1-phosphate. ATP + alpha-D-Galactose <=> ADP + alpha-D-Galactose 1-phosphate (R01092, EC 2.7.1.6). Catalysed by galactokinase: vfu_A01170.
2. alpha-D-Galactose 1-phosphate <=> UDP-alpha-D-galactose. UDP-glucose + alpha-D-Galactose 1-phosphate <=> D-Glucose 1-phosphate + UDP-alpha-D-galactose (R00955, EC 2.7.7.12). Catalysed by UDPglucose--hexose-1-phosphate uridylyltransferase: vfu_A01169.

## UDP-GlcA/GalA biosynthesis, UDP-Glc => UDP-GlcA => UDP-GalA (module M00999, complete in this genome)
1. UDP-glucose => UDP-glucuronate. UDP-glucose + H2O + 2 NAD+ <=> UDP-glucuronate + 2 NADH + 2 H+ (R00286, EC 1.1.1.22). Catalysed by UDPglucose 6-dehydrogenase: vfu_A00116, vfu_A00134.
2. UDP-glucuronate <=> UDP-D-galacturonate (R01385, EC 5.1.3.6). Catalysed by UDP-glucuronate 4-epimerase: vfu_A00151, vfu_A00124.

## UDP-Glc biosynthesis, Glc => UDP-Glc (module M00549, partly present)
1. alpha-D-Glucose => alpha-D-Glucose 6-phosphate. Reaction R01786 or R02189. No gene is listed for this step.
2. alpha-D-Glucose 6-phosphate <=> D-Glucose 1-phosphate. D-Glucose 1-phosphate <=> alpha-D-Glucose 6-phosphate (R00959, EC 5.4.2.2). Catalysed by phosphoglucomutase: vfu_A01226.
3. D-Glucose 1-phosphate <=> UDP-glucose. UTP + D-Glucose 1-phosphate <=> Diphosphate + UDP-glucose (R00289, EC 2.7.7.9). Catalysed by UTP--glucose-1-phosphate uridylyltransferase: vfu_A03122.

## GDP-Man biosynthesis, Fru-6P => GDP-Man (module M01000, partly present)
1. D-Fructose 6-phosphate <=> D-Mannose 6-phosphate. D-Mannose 6-phosphate <=> D-Fructose 6-phosphate (R00772, EC 5.3.1.8). Catalysed by mannose-6-phosphate isomerase: vfu_B01215, vfu_B00529, vfu_A00078.
2. D-Mannose 6-phosphate <=> D-Mannose 1-phosphate (R01818, EC 5.4.2.8). Catalysed by phosphomannomutase: vfu_B00534, vfu_B01099.
3. D-Mannose 1-phosphate <=> GDP-mannose. Reaction R00885. No gene is listed for this step.

## Further reactions
  1,6-Anhydro-N-acetyl-beta-muramate => N-Acetylmuramic acid 6-phosphate. ATP + 1,6-Anhydro-N-acetyl-beta-muramate + H2O <=> ADP + N-Acetylmuramic acid 6-phosphate (R12755, EC 2.7.1.170). Catalysed by anhydro-N-acetylmuramic acid kinase: vfu_A00989.
  N-Acetyl-D-glucosamine => N-Acetyl-D-glucosamine 6-phosphate. ATP + N-Acetyl-D-glucosamine <=> ADP + N-Acetyl-D-glucosamine 6-phosphate (R01201, EC 2.7.1.59). Catalysed by N-acetylglucosamine kinase: vfu_A01866.
  UDP-glucose <=> UDP-alpha-D-galactose (R00291, EC 5.1.3.2). Catalysed by UDP-glucose 4-epimerase: vfu_B01392, vfu_A01168.
  D-Glucosamine 6-phosphate => D-Fructose 6-phosphate. D-Glucosamine 6-phosphate + H2O <=> D-Fructose 6-phosphate + Ammonia (R00765, EC 3.5.99.6). Catalysed by glucosamine-6-phosphate deaminase: vfu_B00873.
  Chitin => N-Acetyl-D-glucosamine. Chitin + H2O <=> N-Acetyl-D-glucosamine + Chitin (R01206, EC 3.2.1.14). Catalysed by chitinase: vfu_B01027.
  N-Acetyl-D-glucosamine 6-phosphate => D-Glucosamine 6-phosphate. N-Acetyl-D-glucosamine 6-phosphate + H2O <=> D-Glucosamine 6-phosphate + Acetate (R02059, EC 3.5.1.25). Catalysed by N-acetylglucosamine-6-phosphate deacetylase: vfu_A02606.
  N-Acetyl-D-glucosamine => N-Acetyl-D-glucosamine 6-phosphate. Protein N(pi)-phospho-L-histidine + N-Acetyl-D-glucosamine <=> Protein histidine + N-Acetyl-D-glucosamine 6-phosphate (R05199, EC 2.7.1.193). Catalysed by sugar PTS system EIIA component: vfu_A02638; N-acetylglucosamine PTS system EIICBA or EIICB component: vfu_A02605.
  D-Glucosamine => D-Glucosamine 6-phosphate. ATP + D-Glucosamine <=> ADP + D-Glucosamine 6-phosphate (R01961, EC 2.7.1.8). Catalysed by glucosamine kinase: vfu_A00909.
  Chitin => Chitobiose. Chitin + H2O <=> Chitobiose + Chitin (R02334, EC 3.2.1.14). Catalysed by chitinase: vfu_B01027.
  Chitobiose => N-Acetyl-D-glucosamine. Chitobiose + H2O <=> 2 N-Acetyl-D-glucosamine (R00022, EC 3.2.1.52). Catalysed by beta-N-acetylhexosaminidase: vfu_A00990; hexosaminidase: vfu_A00908, vfu_A02208, vfu_A01106.
  Chitobiose => N-Acetyl-D-glucosamine + N-Acetyl-alpha-D-glucosamine 1-phosphate. Chitobiose + Orthophosphate <=> N-Acetyl-D-glucosamine + N-Acetyl-alpha-D-glucosamine 1-phosphate (R09942, EC 2.4.1.280). Catalysed by N,N'-diacetylchitobiose phosphorylase: vfu_A00907.
  N-Acetylmuramic acid 6-phosphate <=> N-Acetyl-D-glucosamine 6-phosphate. (R)-Lactate + N-Acetyl-D-glucosamine 6-phosphate <=> N-Acetylmuramic acid 6-phosphate + H2O (R08555, EC 4.2.1.126). Catalysed by N-acetylmuramic acid 6-phosphate etherase: vfu_A00988.
  N-Acetylmuramate => N-Acetylmuramic acid 6-phosphate. N-Acetylmuramate + Protein N(pi)-phospho-L-histidine <=> N-Acetylmuramic acid 6-phosphate + Protein histidine (R08559, EC 2.7.1.192). Catalysed by sugar PTS system EIIA component: vfu_A02638.
  alpha-D-Glucose 6-phosphate <=> beta-D-Fructose 6-phosphate (R02740, EC 5.3.1.9). Catalysed by glucose-6-phosphate isomerase: vfu_A03142, vfu_A03143.
  alpha-D-Glucose 6-phosphate <=> D-Fructose 6-phosphate (R13199, EC 5.3.1.9). Catalysed by glucose-6-phosphate isomerase: vfu_A03142, vfu_A03143.
  D-Glucose 1-phosphate <=> ADP-glucose. ATP + D-Glucose 1-phosphate <=> Diphosphate + ADP-glucose (R00948, EC 2.7.7.27). Catalysed by glucose-1-phosphate adenylyltransferase: vfu_A01616, vfu_B00329.
  D-Fructose => D-Fructose 6-phosphate. ATP + D-Fructose <=> ADP + D-Fructose 6-phosphate (R00760, EC 2.7.1.4). Catalysed by fructokinase: vfu_A01509, vfu_A00079.
  D-Glucose => alpha-D-Glucose 6-phosphate. Protein N(pi)-phospho-L-histidine + D-Glucose <=> Protein histidine + alpha-D-Glucose 6-phosphate (R02738, EC 2.7.1.199). Catalysed by sugar PTS system EIIA component: vfu_A02638; glucose PTS system EIICB or EIICBA component: vfu_A01319; maltose/glucose PTS system EIICB component: vfu_A03016; glucose PTS system EIICBA or EIICB component: vfu_A01317.

## Modules complete in this genome
  UDP-Gal biosynthesis, Gal => UDP-Gal (M00554)
  UDP-GlcNAc biosynthesis, prokaryotes, Fru-6P => UDP-GlcNAc (M00909)
  UDP-MurNAc biosynthesis, Fru-6P => UDP-MurNAc (M00995)
  UDP-GlcA/GalA biosynthesis, UDP-Glc => UDP-GlcA => UDP-GalA (M00999)
